Tyrosine metabolism in Caldicellulosiruptor kronotskyensis (strain DSM 18902 / VKM B-2412 / 2002)
Subsystem of Path2Models BMID000000141837, a genome-scale metabolic model of Caldicellulosiruptor kronotskyensis (strain DSM 18902 / VKM B-2412 / 2002). It holds 3 reactions and 3 genes.
The model assigns no subsystems; reactions are grouped by the KEGG pathway of their KEGG reaction, so a group may be only a fragment of its pathway. Arrows are two-way because the pipeline did not curate directions.

reaction | equation | compartment | EC | gene rule | PMID
L-tyrosine:2-oxoglutarate aminotransferase | 2-oxoglutarate + L-tyrosine zwitterion <-> 3-(4-hydroxyphenyl)pyruvate + L-glutamate | intracellular | 2.6.1.1, 2.6.1.5, 2.6.1.57, 2.6.1.9 | Calkro_1569 or Calkro_1233 or Calkro_1807 | -
L-Tyrosine:oxygen oxidoreductase (deaminating) | H(+) + H2O + dioxygen + L-tyrosine zwitterion <-> H(+) + NH4(+) + 3-(4-hydroxyphenyl)pyruvate + hydrogen peroxide | intracellular | 1.4.3.2 | Calkro_1233 or Calkro_1569 or Calkro_1807 | -
L-tyrosine:pyruvate aminotransferase | pyruvate + L-tyrosine zwitterion <-> 3-(4-hydroxyphenyl)pyruvate + L-alanine zwitterion | intracellular | 2.6.1.58 | Calkro_1233 or Calkro_1569 or Calkro_1807 | -

Genes: Calkro_1569, Calkro_1233, Calkro_1807